Transport, periplasmatic in Herbaspirillum huttiense AU6965 10 3 (part 2 of 2)
Subsystem of AGORA2 Herbaspirillum huttiense AU6965 10 3, a genome-scale metabolic model of Herbaspirillum huttiense AU6965 10 3, version 2.01. It holds 303 reactions.
Reactions are grouped by the subsystem they have in other AGORA2 strains.

reaction | equation | compartment | EC | gene rule | PMID
Gly-Cys ABC transporter, periplasmatic | ATP [cytoplasm] + Gly-Cys [periplasm] + Water [cytoplasm] -> ADP [cytoplasm] + Gly-Cys [cytoplasm] + proton [cytoplasm] + hydrogenphosphate [cytoplasm] | several | - | - | -
Glycerol diffusion extracellular to periplasm | Glycerol [extracellular] <-> Glycerol [periplasm] | several | - | - | -
Glycerol Transport via Channel, periplasmatic | Glycerol [cytoplasm] <-> Glycerol [periplasm] | several | - | - | -
Glycyl-L-glutamine diffusion extracellular to periplasm | Glycyl-L-glutamine [extracellular] <-> Glycyl-L-glutamine [periplasm] | several | - | - | -
Glycyl-L-glutamine transport via ABC system, periplasmatic | ATP [cytoplasm] + Glycyl-L-glutamine [periplasm] + Water [cytoplasm] -> ADP [cytoplasm] + Glycyl-L-glutamine [cytoplasm] + proton [cytoplasm] + hydrogenphosphate [cytoplasm] | several | - | - | -
Glycyl-L-glutamate diffusion extracellular to periplasm | Glycyl-L-glutamate [extracellular] <-> Glycyl-L-glutamate [periplasm] | several | - | - | -
Glycyl-L-glutamate transport via ABC system, periplasmatic | ATP [cytoplasm] + Glycyl-L-glutamate [periplasm] + Water [cytoplasm] -> ADP [cytoplasm] + Glycyl-L-glutamate [cytoplasm] + proton [cytoplasm] + hydrogenphosphate [cytoplasm] | several | - | - | -
Glycylleucine diffusion extracellular to periplasm | Glycylleucine [extracellular] <-> Glycylleucine [periplasm] | several | - | - | -
Transport of Glycylleucine by the Apical Pept1 Amino Acid Transporters, periplasmatic | Glycylleucine [periplasm] + proton [periplasm] -> Glycylleucine [cytoplasm] + proton [cytoplasm] | several | - | - | -
Glycyl-L-methionine diffusion extracellular to periplasm | Glycyl-L-methionine [extracellular] <-> Glycyl-L-methionine [periplasm] | several | - | - | -
Glycyl-L-methionine transport via ABC system, periplasmatic | ATP [cytoplasm] + Glycyl-L-methionine [periplasm] + Water [cytoplasm] -> ADP [cytoplasm] + Glycyl-L-methionine [cytoplasm] + proton [cytoplasm] + hydrogenphosphate [cytoplasm] | several | - | - | -
Glycylphenylalanine diffusion extracellular to periplasm | Glycylphenylalanine [extracellular] <-> Glycylphenylalanine [periplasm] | several | - | - | -
Glycyl-L-phenylalanine transport via ABC system, periplasmatic | ATP [cytoplasm] + Glycylphenylalanine [periplasm] + Water [cytoplasm] -> ADP [cytoplasm] + Glycylphenylalanine [cytoplasm] + proton [cytoplasm] + hydrogenphosphate [cytoplasm] | several | - | - | -
Glycylproline diffusion extracellular to periplasm | Glycylproline [extracellular] <-> Glycylproline [periplasm] | several | - | - | -
Glycyl-L-proline transport via ABC system, periplasmatic | ATP [cytoplasm] + Glycylproline [periplasm] + Water [cytoplasm] -> ADP [cytoplasm] + Glycylproline [cytoplasm] + proton [cytoplasm] + hydrogenphosphate [cytoplasm] | several | - | - | -
Glycyl-L-tyrosine diffusion extracellular to periplasm | Glycyl-L-tyrosine [extracellular] <-> Glycyl-L-tyrosine [periplasm] | several | - | - | -
Glycyl-L-tyrosine transport via ABC system, periplasmatic | ATP [cytoplasm] + Glycyl-L-tyrosine [periplasm] + Water [cytoplasm] -> ADP [cytoplasm] + Glycyl-L-tyrosine [cytoplasm] + proton [cytoplasm] + hydrogenphosphate [cytoplasm] | several | - | - | -
Water diffusion extracellular to periplasm | Water [extracellular] <-> Water [periplasm] | several | - | - | -
H2O Transport via Diffusion, periplasmatic | Water [periplasm] <-> Water [cytoplasm] | several | - | - | -
hexanesulfonate diffusion extracellular to periplasm | hexanesulfonate [extracellular] <-> hexanesulfonate [periplasm] | several | - | - | -
hexanesulfonate transport via ABC system, periplasmatic | ATP [cytoplasm] + Water [cytoplasm] + hexanesulfonate [periplasm] -> ADP [cytoplasm] + proton [cytoplasm] + hexanesulfonate [cytoplasm] + hydrogenphosphate [cytoplasm] | several | - | - | -
Mercury (Hg+2) ABC transporter, periplasmatic | ATP [cytoplasm] + Water [cytoplasm] + Hg2+ [cytoplasm] -> ADP [cytoplasm] + proton [cytoplasm] + Hg2+ [periplasm] + hydrogenphosphate [cytoplasm] | several | - | - | -
Hg2+ diffusion extracellular to periplasm | Hg2+ [extracellular] <-> Hg2+ [periplasm] | several | - | - | -
Hypoxanthine diffusion extracellular to periplasm | Hypoxanthine [extracellular] <-> Hypoxanthine [periplasm] | several | - | - | -
Hypoxanthine Transport, periplasmatic | Hypoxanthine [periplasm] <-> Hypoxanthine [cytoplasm] | several | - | - | -
proton diffusion extracellular to periplasm | proton [extracellular] <-> proton [periplasm] | several | - | - | -
L-isoleucine diffusion extracellular to periplasm | L-isoleucine [extracellular] <-> L-isoleucine [periplasm] | several | - | - | -
L-isoleucine transport via ABC system, periplasmatic | ATP [cytoplasm] + Water [cytoplasm] + L-isoleucine [periplasm] -> ADP [cytoplasm] + proton [cytoplasm] + L-isoleucine [cytoplasm] + hydrogenphosphate [cytoplasm] | several | - | - | -
Isethionic acid diffusion extracellular to periplasm | Isethionic acid [extracellular] <-> Isethionic acid [periplasm] | several | - | - | -
isethionate transport via ABC system, periplasmatic | ATP [cytoplasm] + Water [cytoplasm] + Isethionic acid [periplasm] -> ADP [cytoplasm] + proton [cytoplasm] + Isethionic acid [cytoplasm] + hydrogenphosphate [cytoplasm] | several | - | - | -
potassium diffusion extracellular to periplasm | potassium [extracellular] <-> potassium [periplasm] | several | - | - | -
D-lactate diffusion extracellular to periplasm | D-lactate [extracellular] <-> D-lactate [periplasm] | several | - | - | -
D-Lactate Transport via Proton Symport, periplasmatic | proton [periplasm] + D-lactate [periplasm] <-> proton [cytoplasm] + D-lactate [cytoplasm] | several | - | - | -
L-lactate diffusion extracellular to periplasm | L-lactate [extracellular] <-> L-lactate [periplasm] | several | - | - | -
L-Lactate Reversible Transport via Proton Symport, periplasmatic | proton [periplasm] + L-lactate [periplasm] <-> proton [cytoplasm] + L-lactate [cytoplasm] | several | - | - | -
Lactose diffusion extracellular to periplasm | Lactose [extracellular] <-> Lactose [periplasm] | several | - | - | -
lactose transport via ABC system (import), periplasmatic | ATP [cytoplasm] + Water [cytoplasm] + Lactose [periplasm] -> ADP [cytoplasm] + proton [cytoplasm] + Lactose [cytoplasm] + hydrogenphosphate [cytoplasm] | several | - | - | -
L-cysteate(1-) diffusion extracellular to periplasm | L-cysteate(1-) [extracellular] <-> L-cysteate(1-) [periplasm] | several | - | - | -
L-cysteate transport via ABC system, periplasmatic | L-cysteate(1-) [periplasm] + ATP [cytoplasm] + Water [cytoplasm] -> L-cysteate(1-) [cytoplasm] + ADP [cytoplasm] + proton [cytoplasm] + hydrogenphosphate [cytoplasm] | several | - | - | -
L-leucine diffusion extracellular to periplasm | L-leucine [extracellular] <-> L-leucine [periplasm] | several | - | - | -
L-leucine transport via ABC system, periplasmatic | ATP [cytoplasm] + Water [cytoplasm] + L-leucine [periplasm] -> ADP [cytoplasm] + proton [cytoplasm] + L-leucine [cytoplasm] + hydrogenphosphate [cytoplasm] | several | - | - | -
L-lysine diffusion extracellular to periplasm | L-lysine [extracellular] <-> L-lysine [periplasm] | several | - | - | -
L-lysine transport via ABC system, periplasmatic | ATP [cytoplasm] + Water [cytoplasm] + L-lysine [periplasm] -> ADP [cytoplasm] + proton [cytoplasm] + L-lysine [cytoplasm] + hydrogenphosphate [cytoplasm] | several | 3.6.3.21 | - | -
L-lysine transport out via proton antiport reversible, periplasmatic | proton [periplasm] + L-lysine [cytoplasm] <-> proton [cytoplasm] + L-lysine [periplasm] | several | - | - | -
Maltohexaose diffusion extracellular to periplasm | Maltohexaose [extracellular] <-> Maltohexaose [periplasm] | several | - | - | -
maltohexaose transport via ABC system, periplasmatic | ATP [cytoplasm] + Water [cytoplasm] + Maltohexaose [periplasm] -> ADP [cytoplasm] + proton [cytoplasm] + Maltohexaose [cytoplasm] + hydrogenphosphate [cytoplasm] | several | - | - | -
maltotriose diffusion extracellular to periplasm | maltotriose [extracellular] <-> maltotriose [periplasm] | several | - | - | -
Maltotriose transport via ABC system, periplasmatic | ATP [cytoplasm] + Water [cytoplasm] + maltotriose [periplasm] -> ADP [cytoplasm] + proton [cytoplasm] + maltotriose [cytoplasm] + hydrogenphosphate [cytoplasm] | several | 3.6.3 | - | -
Maltose diffusion extracellular to periplasm | Maltose [extracellular] <-> Maltose [periplasm] | several | - | - | -
maltose transport via ABC system, periplasmatic | ATP [cytoplasm] + Water [cytoplasm] + Maltose [periplasm] -> ADP [cytoplasm] + proton [cytoplasm] + Maltose [cytoplasm] + hydrogenphosphate [cytoplasm] | several | 3.6.3.19 | - | -
maltose transport via PEP:Pyr PTS, periplasmatic | Maltose [periplasm] + Phosphoenolpyruvate [cytoplasm] -> Maltose 6-phosphate [cytoplasm] + Pyruvate [cytoplasm] | several | - | - | -
(S)-malate(2-) diffusion extracellular to periplasm | L-malate [extracellular] <-> L-malate [periplasm] | several | - | - | -
na1[c]/malate symporter, periplasmatic | L-malate [periplasm] + Sodium [periplasm] <-> L-malate [cytoplasm] + Sodium [cytoplasm] | several | - | - | -
L-malate reversible transport via proton symport, periplasmatic | proton [periplasm] + L-malate [periplasm] <-> proton [cytoplasm] + L-malate [cytoplasm] | several | - | - | -
D-Mannose diffusion extracellular to periplasm | D-Mannose [extracellular] <-> D-Mannose [periplasm] | several | - | - | -
mannose transport via ABC transporter, periplasmatic | ATP [cytoplasm] + Water [cytoplasm] + D-Mannose [periplasm] -> ADP [cytoplasm] + proton [cytoplasm] + D-Mannose [cytoplasm] + hydrogenphosphate [cytoplasm] | several | - | - | -
D-mannose transport via PEP:Pyr PTS, periplasmatic | D-Mannose [periplasm] + Phosphoenolpyruvate [cytoplasm] -> D-Mannose 6-phosphate [cytoplasm] + Pyruvate [cytoplasm] | several | - | - | -
L-methionyl-L-alanine diffusion extracellular to periplasm | L-methionyl-L-alanine [extracellular] <-> L-methionyl-L-alanine [periplasm] | several | - | - | -
L-methionyl-L-alanine transport via ABC system, periplasmatic | ATP [cytoplasm] + Water [cytoplasm] + L-methionyl-L-alanine [periplasm] -> ADP [cytoplasm] + proton [cytoplasm] + L-methionyl-L-alanine [cytoplasm] + hydrogenphosphate [cytoplasm] | several | - | - | -
L-methionine-R-sulfoxide diffusion extracellular to periplasm | L-methionine-R-sulfoxide [extracellular] <-> L-methionine-R-sulfoxide [periplasm] | several | - | - | -
L-methionine R-oxide transport via ABC system, periplasmatic | ATP [cytoplasm] + Water [cytoplasm] + L-methionine-R-sulfoxide [periplasm] -> ADP [cytoplasm] + proton [cytoplasm] + L-methionine-R-sulfoxide [cytoplasm] + hydrogenphosphate [cytoplasm] | several | - | - | -
L-Methionine Sulfoxide diffusion extracellular to periplasm | L-Methionine Sulfoxide [extracellular] <-> L-Methionine Sulfoxide [periplasm] | several | - | - | -
L-methionine S-oxide transport via ABC system, periplasmatic | ATP [cytoplasm] + Water [cytoplasm] + L-Methionine Sulfoxide [periplasm] -> ADP [cytoplasm] + proton [cytoplasm] + L-Methionine Sulfoxide [cytoplasm] + hydrogenphosphate [cytoplasm] | several | - | - | -
D-Methionine diffusion extracellular to periplasm | D-Methionine [extracellular] <-> D-Methionine [periplasm] | several | - | - | -
D-methionine transport via ABC system, periplasmatic | ATP [cytoplasm] + Water [cytoplasm] + D-Methionine [periplasm] -> ADP [cytoplasm] + proton [cytoplasm] + D-Methionine [cytoplasm] + hydrogenphosphate [cytoplasm] | several | - | - | -
L-methionine diffusion extracellular to periplasm | L-methionine [extracellular] <-> L-methionine [periplasm] | several | - | - | -
L-methionine transport via ABC system, periplasmatic | ATP [cytoplasm] + Water [cytoplasm] + L-methionine [periplasm] -> ADP [cytoplasm] + proton [cytoplasm] + L-methionine [cytoplasm] + hydrogenphosphate [cytoplasm] | several | - | - | -
magnesium diffusion extracellular to periplasm | magnesium [extracellular] <-> magnesium [periplasm] | several | - | - | -
magnesium transport via ABC system, periplasmatic | ATP [cytoplasm] + Water [cytoplasm] + magnesium [periplasm] -> ADP [cytoplasm] + proton [cytoplasm] + magnesium [cytoplasm] + hydrogenphosphate [cytoplasm] | several | - | - | -
magnesium transport in/out via permease (no H+), periplasmatic | magnesium [cytoplasm] <-> magnesium [periplasm] | several | - | - | -
Mn2+ diffusion extracellular to periplasm | Mn2+ [extracellular] <-> Mn2+ [periplasm] | several | - | - | -
manganese transport in via proton symport, periplasmatic | proton [periplasm] + Mn2+ [periplasm] -> proton [cytoplasm] + Mn2+ [cytoplasm] | several | - | - | -
D-Mannitol diffusion extracellular to periplasm | D-Mannitol [extracellular] <-> D-Mannitol [periplasm] | several | - | - | -
mannitol transport via PEP:Pyr PTS, periplasmatic | D-Mannitol [periplasm] + Phosphoenolpyruvate [cytoplasm] -> D-Mannitol 1-phosphate [cytoplasm] + Pyruvate [cytoplasm] | several | - | - | -
3-(n-Morpholino)Propanesulfonic Acid diffusion extracellular to periplasm | 3-(n-Morpholino)Propanesulfonic Acid [extracellular] <-> 3-(n-Morpholino)Propanesulfonic Acid [periplasm] | several | - | - | -
MOPS transport via ABC system, periplasmatic | ATP [cytoplasm] + Water [cytoplasm] + 3-(n-Morpholino)Propanesulfonic Acid [periplasm] -> ADP [cytoplasm] + proton [cytoplasm] + 3-(n-Morpholino)Propanesulfonic Acid [cytoplasm] + hydrogenphosphate [cytoplasm] | several | - | - | -
Menaquinone 7 diffusion extracellular to periplasm | Menaquinone 7 [extracellular] <-> Menaquinone 7 [periplasm] | several | - | - | -
Menaquinone secretion (menaquinone 7), periplasmatic | Menaquinone 7 [periplasm] -> Menaquinone 7 [cytoplasm] | several | - | - | -
methanesulfonate diffusion extracellular to periplasm | methanesulfonate [extracellular] <-> methanesulfonate [periplasm] | several | - | - | -
methanesulfonate transport via ABC system (periplasm), periplasmatic | ATP [cytoplasm] + Water [cytoplasm] + methanesulfonate [periplasm] -> ADP [cytoplasm] + proton [cytoplasm] + methanesulfonate [cytoplasm] + hydrogenphosphate [cytoplasm] | several | - | - | -
Sodium diffusion extracellular to periplasm | Sodium [extracellular] <-> Sodium [periplasm] | several | - | - | -
sodium transport out via proton antiport, periplasmatic | proton [periplasm] + Sodium [cytoplasm] -> proton [cytoplasm] + Sodium [periplasm] | several | - | - | -
Transport of Ammonium ion, periplasmatic | Ammonium [periplasm] <-> Ammonium [cytoplasm] | several | - | - | -
Ammonium diffusion extracellular to periplasm | Ammonium [extracellular] <-> Ammonium [periplasm] | several | - | - | -
NMN diffusion extracellular to periplasm | NMN [extracellular] <-> NMN [periplasm] | several | - | - | -
NMN permease, periplasmatic | NMN [periplasm] -> NMN [cytoplasm] | several | - | - | -
Nitrite diffusion extracellular to periplasm | Nitrite [extracellular] <-> Nitrite [periplasm] | several | - | - | -
nitrite transport in via proton symport, reversible, periplasmatic | proton [periplasm] + Nitrite [periplasm] <-> proton [cytoplasm] + Nitrite [cytoplasm] | several | - | - | -
Nitrate diffusion extracellular to periplasm | Nitrate [extracellular] <-> Nitrate [periplasm] | several | - | - | -
nitrate transport via ABC system, periplasmatic | ATP [cytoplasm] + Water [cytoplasm] + Nitrate [periplasm] -> ADP [cytoplasm] + proton [cytoplasm] + Nitrate [cytoplasm] + hydrogenphosphate [cytoplasm] | several | 3.6.3.26 | - | -
nitrate transport in via proton symport, periplasmatic | proton [periplasm] + Nitrate [periplasm] -> proton [cytoplasm] + Nitrate [cytoplasm] | several | - | - | -
O2 transport in via diffusion, periplasmatic | O2 [periplasm] -> O2 [cytoplasm] | several | - | - | -
O2 diffusion extracellular to periplasm | O2 [extracellular] <-> O2 [periplasm] | several | - | - | -
octadecanoate (n-C18:0) diffusion extracellular to periplasm | octadecanoate (n-C18:0) [extracellular] <-> octadecanoate (n-C18:0) [periplasm] | several | - | - | -
Octadecanoate transport via proton symport, periplasmatic | proton [periplasm] + octadecanoate (n-C18:0) [periplasm] -> proton [cytoplasm] + octadecanoate (n-C18:0) [cytoplasm] | several | - | - | -
Oxalate secretion by diffusion, periplasmatic | oxalate(2-) [cytoplasm] -> oxalate(2-) [periplasm] | several | - | - | -
oxalate(2-) diffusion extracellular to periplasm | oxalate(2-) [extracellular] <-> oxalate(2-) [periplasm] | several | - | - | -
Lead diffusion extracellular to periplasm | Lead [extracellular] <-> Lead [periplasm] | several | - | - | -
Lead (Pb+2) ABC transporter, periplasmatic | ATP [cytoplasm] + Water [cytoplasm] + Lead [cytoplasm] -> ADP [cytoplasm] + proton [cytoplasm] + Lead [periplasm] + hydrogenphosphate [cytoplasm] | several | - | - | -
Protoheme diffusion extracellular to periplasm | Protoheme [extracellular] <-> Protoheme [periplasm] | several | - | - | -
Heme transport via ABC system, periplasmatic | ATP [cytoplasm] + Water [cytoplasm] + Protoheme [periplasm] -> ADP [cytoplasm] + proton [cytoplasm] + Protoheme [cytoplasm] + hydrogenphosphate [cytoplasm] | several | - | - | -
phosphate transport via ABC system, periplasmatic | ATP [cytoplasm] + Water [cytoplasm] + hydrogenphosphate [periplasm] -> ADP [cytoplasm] + proton [cytoplasm] + 2 hydrogenphosphate [cytoplasm] | several | - | - | -
Transport of Orthophosphate, periplasmatic | proton [periplasm] + hydrogenphosphate [periplasm] <-> proton [cytoplasm] + hydrogenphosphate [cytoplasm] | several | - | - | -
hydrogenphosphate diffusion extracellular to periplasm | hydrogenphosphate [extracellular] <-> hydrogenphosphate [periplasm] | several | - | - | -
Propionate transport via proton symport reversible, periplasmatic | proton [cytoplasm] + Propionate [cytoplasm] <-> proton [periplasm] + Propionate [periplasm] | several | - | - | -
propionate diffusion extracellular to periplasm | Propionate [extracellular] <-> Propionate [periplasm] | several | - | - | -
Diphosphate export via proton symport, periplasmatic | proton [cytoplasm] + Diphosphate [cytoplasm] -> proton [periplasm] + Diphosphate [periplasm] | several | - | - | -
Diphosphate diffusion extracellular to periplasm | Diphosphate [extracellular] <-> Diphosphate [periplasm] | several | - | - | -
L-proline diffusion extracellular to periplasm | L-proline [extracellular] <-> L-proline [periplasm] | several | - | - | -
Transport of Proline via Pat4, periplasmatic | L-proline [periplasm] <-> L-proline [cytoplasm] | several | - | - | -
L-proline transport via ABC system, periplasmatic | ATP [cytoplasm] + Water [cytoplasm] + L-proline [periplasm] -> ADP [cytoplasm] + proton [cytoplasm] + hydrogenphosphate [cytoplasm] + L-proline [cytoplasm] | several | - | - | -
L proline transport in via proton symport, periplasmatic | proton [periplasm] + L-proline [periplasm] -> proton [cytoplasm] + L-proline [cytoplasm] | several | - | - | -
Putrescine diffusion extracellular to periplasm | Putrescine [extracellular] <-> Putrescine [periplasm] | several | - | - | -
Putrescine-ABC transport, periplasmatic | ATP [cytoplasm] + Water [cytoplasm] + Putrescine [periplasm] -> ADP [cytoplasm] + proton [cytoplasm] + hydrogenphosphate [cytoplasm] + Putrescine [cytoplasm] | several | 3.6.3.31 | - | -
D-ribose diffusion extracellular to periplasm | D-ribose [extracellular] <-> D-ribose [periplasm] | several | - | - | -
D-ribose transport via ABC system, periplasmatic | ATP [cytoplasm] + Water [cytoplasm] + D-ribose [periplasm] -> ADP [cytoplasm] + proton [cytoplasm] + hydrogenphosphate [cytoplasm] + D-ribose [cytoplasm] | several | 3.6.3.17 | - | -
D-ribose transport out via ABC system, periplasmatic | ATP [cytoplasm] + Water [cytoplasm] + D-ribose [cytoplasm] -> ADP [cytoplasm] + proton [cytoplasm] + hydrogenphosphate [cytoplasm] + D-ribose [periplasm] | several | - | - | -
Salicin diffusion extracellular to periplasm | Salicin [extracellular] <-> Salicin [periplasm] | several | - | - | -
salicin transport via PEP:Pyr PTS, periplasmatic | Phosphoenolpyruvate [cytoplasm] + Salicin [periplasm] -> Pyruvate [cytoplasm] + Salicin 6-phosphate [cytoplasm] | several | - | - | -
D-glucitol diffusion extracellular to periplasm | D-glucitol [extracellular] <-> D-glucitol [periplasm] | several | - | - | -
D sorbitol transport via PEPPyr PTS, periplasmatic | Phosphoenolpyruvate [cytoplasm] + D-glucitol [periplasm] -> Pyruvate [cytoplasm] + D-Sorbitol 6-phosphate [cytoplasm] | several | - | - | -
D sorbitol transport in via proton symport, periplasmatic | proton [periplasm] + D-glucitol [periplasm] <-> proton [cytoplasm] + D-glucitol [cytoplasm] | several | - | - | -
L-serine diffusion extracellular to periplasm | L-serine [extracellular] <-> L-serine [periplasm] | several | - | - | -
L-serine reversible transport via proton symport, periplasmatic | proton [periplasm] + L-serine [periplasm] <-> proton [cytoplasm] + L-serine [cytoplasm] | several | - | - | -
sulfate diffusion extracellular to periplasm | sulfate [extracellular] <-> sulfate [periplasm] | several | - | - | -
sulfate transport in via proton symport, periplasmatic | proton [periplasm] + sulfate [periplasm] <-> proton [cytoplasm] + sulfate [cytoplasm] | several | - | - | -
sulfate transport via ABC system, periplasmatic | ATP [cytoplasm] + Water [cytoplasm] + sulfate [periplasm] -> ADP [cytoplasm] + proton [cytoplasm] + hydrogenphosphate [cytoplasm] + sulfate [cytoplasm] | several | 3.6.3.25 | - | -
Spermidine diffusion extracellular to periplasm | Spermidine [extracellular] <-> Spermidine [periplasm] | several | - | - | -
spermidine transport via ABC system, periplasmatic | ATP [cytoplasm] + Water [cytoplasm] + Spermidine [periplasm] -> ADP [cytoplasm] + proton [cytoplasm] + hydrogenphosphate [cytoplasm] + Spermidine [cytoplasm] | several | 3.6.3.31 | - | -
Succinate diffusion extracellular to periplasm | Succinate [extracellular] <-> Succinate [periplasm] | several | - | - | -
succinate transport via proton symport, periplasmatic | proton [periplasm] + Succinate [periplasm] <-> proton [cytoplasm] + Succinate [cytoplasm] | several | - | - | -
Sucrose diffusion extracellular to periplasm | Sucrose [extracellular] <-> Sucrose [periplasm] | several | - | - | -
sucrose transport via PEP:Pyr PTS, periplasmatic | Phosphoenolpyruvate [cytoplasm] + Sucrose [periplasm] -> Pyruvate [cytoplasm] + Sucrose 6-phosphate [cytoplasm] | several | - | - | -
sulfoacetate diffusion extracellular to periplasm | sulfoacetate [extracellular] <-> sulfoacetate [periplasm] | several | - | - | -
sulfoacetate transport via ABC system, periplasmatic | ATP [cytoplasm] + Water [cytoplasm] + sulfoacetate [periplasm] -> ADP [cytoplasm] + proton [cytoplasm] + hydrogenphosphate [cytoplasm] + sulfoacetate [cytoplasm] | several | - | - | -
Taurine diffusion extracellular to periplasm | Taurine [extracellular] <-> Taurine [periplasm] | several | - | - | -
taurine transport via ABC system, periplasmatic | ATP [cytoplasm] + Water [cytoplasm] + Taurine [periplasm] -> ADP [cytoplasm] + proton [cytoplasm] + hydrogenphosphate [cytoplasm] + Taurine [cytoplasm] | several | 3.6.3.36 | - | -
Trehalose diffusion extracellular to periplasm | Trehalose [extracellular] <-> Trehalose [periplasm] | several | - | - | -
trehalose transport via PEP:Pyr PTS, periplasmatic | Phosphoenolpyruvate [cytoplasm] + Trehalose [periplasm] -> Pyruvate [cytoplasm] + alpha,alpha-Trehalose 6-phosphate [cytoplasm] | several | 2.7.1.69 | - | -
thiosulfate(2-) diffusion extracellular to periplasm | thiosulfate(2-) [extracellular] <-> thiosulfate(2-) [periplasm] | several | - | - | -
thiosulfate transport via ABC system, periplasmatic | ATP [cytoplasm] + Water [cytoplasm] + thiosulfate(2-) [periplasm] -> ADP [cytoplasm] + proton [cytoplasm] + hydrogenphosphate [cytoplasm] + thiosulfate(2-) [cytoplasm] | several | 3.6.3.25 | - | -
tetradecanoate (n-C14:0) diffusion extracellular to periplasm | tetradecanoate (n-C14:0) [extracellular] <-> tetradecanoate (n-C14:0) [periplasm] | several | - | - | -
Tetradecanoate transport via proton symport, periplasmatic | proton [periplasm] + tetradecanoate (n-C14:0) [periplasm] -> proton [cytoplasm] + tetradecanoate (n-C14:0) [cytoplasm] | several | - | - | -
uracil diffusion extracellular to periplasm | uracil [extracellular] <-> uracil [periplasm] | several | - | - | -
uracil transport in via proton symport, periplasmatic | proton [periplasm] + uracil [periplasm] -> proton [cytoplasm] + uracil [cytoplasm] | several | - | - | -
L-valine diffusion extracellular to periplasm | L-valine [extracellular] <-> L-valine [periplasm] | several | - | - | -
L-valine transport via ABC system, periplasmatic | ATP [cytoplasm] + Water [cytoplasm] + L-valine [periplasm] -> ADP [cytoplasm] + proton [cytoplasm] + hydrogenphosphate [cytoplasm] + L-valine [cytoplasm] | several | - | - | -
Xanthine diffusion extracellular to periplasm | Xanthine [extracellular] <-> Xanthine [periplasm] | several | - | - | -
xanthine transport in via proton symport, periplasmatic | proton [periplasm] + Xanthine [periplasm] <-> proton [cytoplasm] + Xanthine [cytoplasm] | several | - | - | -
xylitol diffusion extracellular to periplasm | xylitol [extracellular] <-> xylitol [periplasm] | several | - | - | -
D-xylitol transport via ABC system, periplasmatic | ATP [cytoplasm] + Water [cytoplasm] + xylitol [periplasm] -> ADP [cytoplasm] + proton [cytoplasm] + hydrogenphosphate [cytoplasm] + xylitol [cytoplasm] | several | - | - | -
aldehydo-D-xylose diffusion extracellular to periplasm | aldehydo-D-xylose [extracellular] <-> aldehydo-D-xylose [periplasm] | several | - | - | -
D-xylose transport via ABC system, periplasmatic | ATP [cytoplasm] + Water [cytoplasm] + aldehydo-D-xylose [periplasm] -> ADP [cytoplasm] + proton [cytoplasm] + hydrogenphosphate [cytoplasm] + aldehydo-D-xylose [cytoplasm] | several | - | - | -